Pathway: Tyrosine metabolism - Marinobacter nanhaiticus
KEGG pathway mnk00350
Organism: Marinobacter nanhaiticus (Prokaryotes > Bacteria > other Gammaproteobacteria > Marinobacter)
Genes are placed on KEGG's reference pathway by orthology. The organism may not use every step.
Only part of this genome's gene assignments is listed here.
Class: Metabolism > Amino acid metabolism

## Reactions
L-Tyrosine <=> 3-(4-Hydroxyphenyl)pyruvate. L-Tyrosine + 2-Oxoglutarate <=> 3-(4-Hydroxyphenyl)pyruvate + L-Glutamate (R00734, EC 2.6.1.1, 2.6.1.9). Catalysed by aspartate aminotransferase: RE428_28170, RE428_44320; histidinol-phosphate aminotransferase: hisC_1 (RE428_17660), hisC_2 (RE428_28250).
